Adenosylcobalamin biosynthesis in Gluconacetobacter diazotrophicus PA1 5

Class: Cofactor biosynthesis. Proteins placed by automatic annotation (unreviewed entries).

Sub-pathway: adenosylcobalamin from cob(II)yrinate a,c-diamide
Step 2 of 7: corrinoid adenosyltransferase (EC 2.5.1.17). Genes: btuR (GDI0033, A9GZM2), GDI3114 (A9HSC3)
  2 cob(II)yrinate a,c diamide + reduced [electron-transfer flavoprotein] + 2 ATP = 2 adenosylcob(III)yrinate a,c-diamide + 2 triphosphate + oxidized [electron-transfer flavoprotein] + 3 H(+) [RHEA:11528]
  2 cob(II)alamin + reduced [electron-transfer flavoprotein] + 2 ATP = 2 adenosylcob(III)alamin + 2 triphosphate + oxidized [electron-transfer flavoprotein] + 3 H(+) [RHEA:28671]
Step 5 of 7: adenosylcobinamide-phosphate guanylyltransferase (EC 2.7.7.62); adenosylcobinamide kinase (EC 2.7.1.156). Genes: cobP (GDI0846, A9HBA6)
  adenosylcob(III)inamide phosphate + GTP + H(+) = adenosylcob(III)inamide-GDP + diphosphate [RHEA:22712]
  adenosylcob(III)inamide + ATP = adenosylcob(III)inamide phosphate + ADP + H(+) [RHEA:15769]
  adenosylcob(III)inamide + GTP = adenosylcob(III)inamide phosphate + GDP + H(+) [RHEA:15765]
Step 7 of 7: adenosylcobinamide-GDP ribazoletransferase (EC 2.7.8.26). Genes: cobS (GDI0844, A9HBA0)
  alpha-ribazole + adenosylcob(III)inamide-GDP = adenosylcob(III)alamin + GMP + H(+) [RHEA:16049]
  alpha-ribazole 5'-phosphate + adenosylcob(III)inamide-GDP = adenosylcob(III)alamin 5'-phosphate + GMP + H(+) [RHEA:23560]

Not placed at a step:
Member: threonine-phosphate decarboxylase (EC 4.1.1.81). Genes: cobD (GDI0035, A9GZM7)
  O-phospho-L-threonine + H(+) = (R)-1-aminopropan-2-yl phosphate + CO2 [RHEA:11492]
Other members. Genes: cobQ (GDI0034, A9GZM4), cobD (GDI0655, A9H904)
